Aromatic amino acid biosynthesis in Demequina sediminis NBRC 112286

Genome GCF_030296675.1 (Actinomycetota); 13 of 23 orthologous groups present.

- AroB, 3-dehydroquinate synthetase (COG0337; EC 4.2.3.4): QUE44_RS03670 (WP_286216659.1, 363 aa)
  7-phospho-2-dehydro-3-deoxy-D-arabino-heptonate = 3-dehydroquinate + phosphate
- AroQ, 3-dehydroquinate dehydratase (COG0757; EC 4.2.1.10): QUE44_RS03685 (WP_286215924.1, 146 aa)
  3-dehydroquinate = 3-dehydroshikimate + H2O
- AroE, Shikimate 5-dehydrogenase (COG0169; EC 1.1.1.25): QUE44_RS03595 (WP_286215909.1, 278 aa)
  shikimate + NADP(+) = 3-dehydroshikimate + NADPH + H(+)
- AroC, Chorismate synthase (COG0082; EC 4.2.3.5): QUE44_RS03660 (WP_286215920.1, 394 aa)
  5-O-(1-carboxyvinyl)-3-phosphoshikimate = chorismate + phosphate
- AroH, Chorismate mutase AroH (COG4401; EC 5.4.99.5): QUE44_RS04450 (WP_286216094.1, 41 aa), QUE44_RS04455 (WP_286216095.1, 89 aa)
  chorismate = prephenate
- PheA2, Prephenate dehydratase (COG0077; EC 4.2.1.51): QUE44_RS09920 (WP_286214363.1, 310 aa)
  prephenate + H(+) = 3-phenylpyruvate + CO2 + H2O
- TyrA, Prephenate dehydrogenase (COG0287; EC 1.3.1.12): QUE44_RS04440 (WP_286216092.1, 291 aa)
  prephenate + NAD(+) = 3-(4-hydroxyphenyl)pyruvate + CO2 + NADH
- TrpE, Anthranilate/para-aminobenzoate synthases component I (COG0147): QUE44_RS03380 (WP_286215863.1, 365 aa)
- PabA, Anthranilate/para-aminobenzoate synthase component II (glutamine amidotransferase) (COG0512): QUE44_RS10375 (WP_286214446.1, 208 aa)
- TrpD, Anthranilate phosphoribosyltransferase glycosyltransferase domain (COG0547; EC 2.4.2.18): QUE44_RS03000 (WP_286215784.1, 346 aa)
  N-(5-phospho-beta-D-ribosyl)anthranilate + diphosphate = 5-phospho-alpha-D-ribose 1-diphosphate + anthranilate
- TrpC, Indole-3-glycerol phosphate synthase (COG0134; EC 4.1.1.48): QUE44_RS04680 (WP_286216674.1, 269 aa)
  1-(2-carboxyphenylamino)-1-deoxy-D-ribulose 5-phosphate + H(+) = (1S,2R)-1-C-(indol-3-yl)glycerol 3-phosphate + CO2 + H2O
- TrpA, Tryptophan synthase alpha chain (COG0159; EC 4.2.1.20): QUE44_RS04670 (WP_286216141.1, 266 aa)
  (1S,2R)-1-C-(indol-3-yl)glycerol 3-phosphate + L-serine = D-glyceraldehyde 3-phosphate + L-tryptophan + H2O
- TrpB, Tryptophan synthase beta chain (COG0133; EC 4.2.1.20): QUE44_RS04675 (WP_286216142.1, 403 aa)
  (1S,2R)-1-C-(indol-3-yl)glycerol 3-phosphate + L-serine = D-glyceraldehyde 3-phosphate + L-tryptophan + H2O
Not found in this genome: AroGA (COG2876), AroG1 (COG0722), AroG2 (COG3200), AroD (COG0710), AroK (COG0703), AroK2 (COG1685), AroA (COG0128), PheA (COG1605), TrpF (COG0135), TrpB2 (COG1350)
